L-methionine biosynthesis via salvage pathway in Azonexus hydrophilus

Class: Amino-acid biosynthesis. Proteins placed by automatic annotation (unreviewed entries).

Sub-pathway: L-methionine from S-methyl-5-thio-alpha-D-ribose 1-phosphate
Step 1 of 6: S-methyl-5-thioribose-1-phosphate isomerase (EC 5.3.1.23). Genes: mtnA (BJN45_09765, A0A1R1I4Z1)
  5-(methylsulfanyl)-alpha-D-ribose 1-phosphate = 5-(methylsulfanyl)-D-ribulose 1-phosphate [RHEA:19989]
  5-deoxy-alpha-D-ribose 1-phosphate = 5-deoxy-D-ribulose 1-phosphate [RHEA:61296]
